Target: E4f1
Organism: Mus musculus (translated from human by orthology)
Identifier: Q8CCE9
Protein name: Transcription factor E4F1

Regulation collected from pathway and interaction resources:
1. Fhl2 (Four and a half LIM domains protein 2) inhibits E4f1 [HINT, Lit-BM-17, Wang; PMID 16652157, 33961781]
2. Hmga2 (High mobility group protein HMGI-C) inhibits E4f1 [Lit-BM-17, SIGNOR; PMID 14645522]
3. Signalling regulators without a cited paper, each acts on E4f1: Atr [iPTMnet]
4. Binding partners, no direction known: Anp32a [HPRD, SPIKE; PMID 17557114]; Cdkn2b [HPRD, Lit-BM-17; PMID 12446718]; Hdac1 [BioGRID, HINT, SPIKE; PMID 21666599, 12730668]; Rassf1 [HPRD, IntAct, Lit-BM-17, SPIKE; PMID 14729613]; Rb1 [HPRD, Lit-BM-17, SPIKE; PMID 10869426, 16189514]; Smad9 [HPRD, SPIKE; PMID 15231748, 16189514]